D-alanine biosynthesis in Falsiroseomonas algicola

Class: Amino-acid biosynthesis. Proteins placed by automatic annotation (unreviewed entries).

Sub-pathway: D-alanine from L-alanine
Step 1 of 1: alanine racemase (EC 5.1.1.1). Genes: alr (G3576_14485, A0A6M1LMK3)
  L-alanine = D-alanine [RHEA:20249]
